ammonia assimilation cycle III

Organism: Rhodobacter sphaeroides 2.4.1
Source: GCF_000012905Cyc 28.1 (computationally predicted pathway/genome database)

Reaction steps:
[L-glutamine biosynthesis I]
1. ammonium + L-glutamate + ATP => H+ + L-glutamine + ADP + phosphate (EC 6.3.1.2; GLUTAMINESYN-RXN)
   enzyme: Glutamine synthetase class-I, encoded by glnA (RSP_2319), glnA1 (RSP_0147)
   enzyme: glutamate--putrescine ligase, encoded by RSP_0375, RSP_1568
   enzyme: L-glutamine synthetase, encoded by RSP_0377
[L-glutamate biosynthesis I]
2. H+ + L-glutamine + 2-oxoglutarate + NADPH => 2 L-glutamate + NADP+ (EC 1.4.1.13; GLUTAMATESYN-RXN)
   enzyme: NADPH-dependent glutamate synthase beta chain-related oxidoreductase, encoded by RSP_0189
   enzyme: glutamate synthase (NADPH) small subunit, encoded by gltD (RSP_1149)
   enzyme: Glutamine-pyruvate aminotransferase, encoded by gltB (RSP_1146)

Genes (8): glnA, RSP_0375, glnA1, RSP_0377, RSP_1568, RSP_0189, gltD, gltB

Identifier: AMMASSIM-PWY
Synonyms: ammonia assimilation III; GS/GOGAT pathway
Pathway class: Ammonia Assimilation
Sub-pathways: L-glutamate biosynthesis I; L-glutamine biosynthesis I
Evidence: computational
